Organism: Parageobacillus thermoglucosidasius NCIMB 11955, genome GCF_001700985.1 (Bacilli); 11 of 11 orthologous groups of one pathway present.

- MurA, UDP-N-acetylglucosamine enolpyruvyl transferase (COG0766; EC 2.5.1.7): BCV53_RS03660 (WP_013877673.1, 428 aa), BCV53_RS03895 (WP_003253605.1, 435 aa)
- MurB, UDP-N-acetylmuramate dehydrogenase (COG0812; 1.3.1.98): BCV53_RS07775 (WP_003252209.1, 307 aa), BCV53_RS08620 (WP_003251918.1, 303 aa)
- MurC, UDP-N-acetylmuramate-alanine ligase (COG0773; EC 6.3.2.8): BCV53_RS18450 (WP_003248581.1, 434 aa)
- MurD, UDP-N-acetylmuramoylalanine-D-glutamate ligase (COG0771; EC 6.3.2.9): BCV53_RS08610 (WP_003251924.1, 451 aa)
- MurE, UDP-N-acetylmuramyl tripeptide synthase (COG0769; EC 6.3.2.13): BCV53_RS08595 (WP_013401312.1, 490 aa)
- MurF, UDP-N-acetylmuramyl pentapeptide synthase (COG0770; EC 6.3.2.10): BCV53_RS04385 (WP_013877621.1, 458 aa)
- Rfe, UDP-N-acetylmuramyl pentapeptide phosphotransferase/UDP-N-acetylglucosamine-1-phosphate transferase (COG0472; EC 2.7.8.13): BCV53_RS01230 (WP_042384644.1, 355 aa), BCV53_RS08605 (WP_003251925.1, 324 aa)
- MurG, UDP-N-acetylglucosamine:LPS N-acetylglucosamine transferase (COG0707; EC 2.4.1.227): BCV53_RS04360 (WP_042385765.1, 357 aa), BCV53_RS04375 (WP_003253438.1, 379 aa), BCV53_RS11670 (WP_013877015.1, 373 aa)
- MurI, Glutamate racemase (COG0796; EC 5.1.1.3): BCV53_RS17830 (WP_003248788.1, 264 aa)
- DdlA, D-alanine-D-alanine ligase (COG1181; EC 6.3.2.4): BCV53_RS04380 (WP_003253437.1, 364 aa)
- Alr, Alanine racemase (COG0787; EC 5.1.1.1): BCV53_RS04415 (WP_003253421.1, 384 aa)

Pathway or system: Mureine biosynthesis.
